Organism: Manacus vitellinus. Proteins placed by automatic annotation (unreviewed entries).

Member: phosphoenolpyruvate carboxykinase (GTP) (EC 4.1.1.32). Genes: N305_13221 (A0A093PGL1)
  oxaloacetate + GTP = phosphoenolpyruvate + GDP + CO2 [RHEA:10388]
  L-seryl-[protein] + GTP = O-phospho-L-seryl-[protein] + GDP + H(+) [RHEA:64020]
Member: fructose-bisphosphatase (EC 3.1.3.11). Genes: N305_07149 (A0A093PV23), N305_07148 (A0A093Q1E9)
  beta-D-fructose 1,6-bisphosphate + H2O = beta-D-fructose 6-phosphate + phosphate [RHEA:11064]
Member: glucose-6-phosphatase (EC 3.1.3.9). Genes: N305_13509 (A0A093Q3I2), N305_06590 (A0A093SWF2)
  D-glucose 6-phosphate + H2O = D-glucose + phosphate [RHEA:16689]
Member: triose-phosphate isomerase (EC 5.3.1.1); methylglyoxal synthase (EC 4.2.3.3). Genes: N305_07306 (A0A093PPP9)
  D-glyceraldehyde 3-phosphate = dihydroxyacetone phosphate [RHEA:18585]
  dihydroxyacetone phosphate = methylglyoxal + phosphate [RHEA:17937]

Pathway: gluconeogenesis (carbohydrate biosynthesis) in Manacus vitellinus.
